Glycerol degradation via glycerol kinase pathway in Heterostelium album PN500

Class: Polyol metabolism. Proteins placed by automatic annotation (unreviewed entries).

Sub-pathway: sn-glycerol 3-phosphate from glycerol
Step 1 of 1: glycerol kinase (EC 2.7.1.30). Genes: PPL_11320 (D3BT28)
  glycerol + ATP = sn-glycerol 3-phosphate + ADP + H(+) [RHEA:21644]

Not placed at a step:
Other members. Genes: PPL_06518 (D3BDD5), PPL_06525 (D3BDE2), PPL_10413 (D3BR10)
